A KEGG organism pathway
Organism: Paramicrobacterium chengjingii (Prokaryotes > Bacteria > Actinomycetota > Paramicrobacterium)
The steps and any description are KEGG's general ones. This genome's genes are matched to them by orthology.

[Reactions]
- di-trans,poly-cis-Undecaprenyl diphosphate => di-trans,poly-cis-Undecaprenyl phosphate. di-trans,poly-cis-Undecaprenyl diphosphate + H2O <=> di-trans,poly-cis-Undecaprenyl phosphate + Orthophosphate (R05627, EC 3.6.1.27). Catalysed by undecaprenyl-diphosphatase: HCR76_07820.
- UDP-N-acetyl-D-glucosamine + di-trans,poly-cis-Undecaprenyl phosphate => N-Acetyl-alpha-D-glucosaminyl-diphospho-ditrans,octacis-undecaprenol. UDP-N-acetyl-D-glucosamine + di-trans,poly-cis-Undecaprenyl phosphate <=> N-Acetyl-alpha-D-glucosaminyl-diphospho-ditrans,octacis-undecaprenol + UMP (R12859, EC 2.7.8.33). Catalysed by UDP-GlcNAc:undecaprenyl-phosphate/decaprenyl-phosphate GlcNAc-1-phosphate transferase: HCR76_10255.
- PolyGroP-WTA + UDP-D-glucose => alpha-Glycosylated WTA. n UDP-D-glucose + PolyGroP-WTA <=> n UDP + alpha-Glycosylated WTA (R12862, EC 2.4.1.52). Catalysed by poly(glycerol-phosphate) alpha-glucosyltransferase: HCR76_08745.

Name of this pathway: Teichoic acid biosynthesis - Paramicrobacterium chengjingii
KEGG pathway mchn00552
Class: Metabolism > Glycan biosynthesis and metabolism
